One subsystem of AGORA2 Culturomica massiliensis DSM 103121, a genome-scale metabolic model of Culturomica massiliensis DSM 103121, version 2.01: 9 reactions and 10 genes.

1. D-Fructose 1-Phosphate D-Glyceraldehyde-3-Phosphate-Lyase, EC 4.1.2.13
   D-Fructose 1-phosphate <=> Dihydroxyacetone phosphate + D-Glyceraldehyde  (cytosol)
   Genes: BN8908_RS17760 or BN8908_RS13575
   Rhea 30854; KEGG R02568; MetaNetX MNXR99460

2. Hexokinase (D-Fructose:ATP), EC 2.7.1.1, 2.7.1.4
   ATP + D-Fructose => ADP + D-Fructose 6-phosphate + H+  (cytosol)
   Genes: BN8908_RS10695
   KEGG R00867; MetaNetX MNXR100614

3. Mannose-6-Phosphate Isomerase, EC 5.3.1.8
   D-Mannose 6-phosphate <=> D-Fructose 6-phosphate  (cytosol)
   Genes: BN8908_RS16790
   KEGG R01819; MetaNetX MNXR101382

4. mannose-1-phosphate guanylyltransferase, EC 2.7.7.13
   GTP + H+ + D-Mannose 1-phosphate => GDP-alpha-D-mannose(2-) + Diphosphate  (cytosol)
   Genes: BN8908_RS06100 or BN8908_RS17670
   Rhea 15232; KEGG R00885; MetaNetX MNXR101375

5. GDP-D-Mannose Dehydratase, EC 4.2.1.47
   GDP-alpha-D-mannose(2-) => GDP-4-dehydro-6-deoxy-alpha-D-mannose(2-) + H2O  (cytosol)
   Genes: BN8908_RS07895
   Rhea 23823; KEGG R00888; MetaNetX MNXR100377

6. GDP-L-Fucose Synthase, EC 1.1.1.271
   GDP-4-dehydro-6-deoxy-alpha-D-mannose(2-) + H+ + NADPH => GDP-L-fucose(2-) + NADP+  (cytosol)
   Genes: BN8908_RS07900
   Rhea 18888; KEGG R05692; MetaNetX MNXR100108

7. Mannose-1-Phosphate Guanylyltransferase (GDP), EC 2.7.7.22
   GDP + H+ + D-Mannose 1-phosphate => GDP-alpha-D-mannose(2-) + phosphate  (cytosol)
   Genes: BN8908_RS17670 or BN8908_RS06100
   Rhea 12908; KEGG R00883; MetaNetX MNXR101376

8. Alpha-galactosidase (EC 3.2.1.22)
   H2O + mannotriose (beta-1,4) <=> D-Galactose + Melibiose  (cytosol)
   Genes: BN8908_RS07960
   MetaNetX MNXR79744

9. Phosphomannomutase, EC 5.4.2.8
   D-Mannose 1-phosphate <=> D-Mannose 6-phosphate  (cytosol)
   Genes: BN8908_RS00635
   Rhea 11143; KEGG R01818; MetaNetX MNXR101729

Subsystem: Fructose and mannose metabolism